Mitochondrial fatty acid beta-oxidation in Lingula anatina

Class: Lipid metabolism. Proteins placed by automatic annotation (unreviewed entries).

Member: long-chain-acyl-CoA dehydrogenase (EC 1.3.8.8). Genes: LOC106173170 (A0A1S3JGX6)
  hexanoyl-CoA + oxidized [electron-transfer flavoprotein] + H(+) = (2E)-hexenoyl-CoA + reduced [electron-transfer flavoprotein] [RHEA:43464]
  tetradecanoyl-CoA + oxidized [electron-transfer flavoprotein] + H(+) = (2E)-tetradecenoyl-CoA + reduced [electron-transfer flavoprotein] [RHEA:47316]
  oxidized [electron-transfer flavoprotein] + hexadecanoyl-CoA + H(+) = (2E)-hexadecenoyl-CoA + reduced [electron-transfer flavoprotein] [RHEA:43448]
  dodecanoyl-CoA + oxidized [electron-transfer flavoprotein] + H(+) = (2E)-dodecenoyl-CoA + reduced [electron-transfer flavoprotein] [RHEA:47296]
  decanoyl-CoA + oxidized [electron-transfer flavoprotein] + H(+) = (2E)-decenoyl-CoA + reduced [electron-transfer flavoprotein] [RHEA:48176]
  octanoyl-CoA + oxidized [electron-transfer flavoprotein] + H(+) = (2E)-octenoyl-CoA + reduced [electron-transfer flavoprotein] [RHEA:48180]
  a long-chain 2,3-saturated fatty acyl-CoA + oxidized [electron-transfer flavoprotein] + H(+) = a long-chain (2E)-enoyl-CoA + reduced [electron-transfer flavoprotein] [RHEA:17721]
  octadecanoyl-CoA + oxidized [electron-transfer flavoprotein] + H(+) = (2E)-octadecenoyl-CoA + reduced [electron-transfer flavoprotein] [RHEA:47240]
  oxidized [electron-transfer flavoprotein] + (9Z)-octadecenoyl-CoA + H(+) = (2E,9Z)-octadecadienoyl-CoA + reduced [electron-transfer flavoprotein] [RHEA:47300]
  eicosanoyl-CoA + oxidized [electron-transfer flavoprotein] + H(+) = (2E)-eicosenoyl-CoA + reduced [electron-transfer flavoprotein] [RHEA:47236]
  docosanoyl-CoA + oxidized [electron-transfer flavoprotein] + H(+) = (2E)-docosenoyl-CoA + reduced [electron-transfer flavoprotein] [RHEA:47228]
  (5Z)-tetradecenoyl-CoA + oxidized [electron-transfer flavoprotein] + H(+) = (2E,5Z)-tetradecadienoyl-CoA + reduced [electron-transfer flavoprotein] [RHEA:47448]
  tetracosanoyl-CoA + oxidized [electron-transfer flavoprotein] + H(+) = (2E)-tetracosenoyl-CoA + reduced [electron-transfer flavoprotein] [RHEA:47232]
